Organism: Equus caballus

Receptors in cell-cell communication lists:
1. FGFR1: listed by ConnectomeDB2025; inferred from the human pair; PMID 19696444

Ligand: ANOS1